Organism: Arabidopsis thaliana
Source: MapMan bin assignment (Mercator4 X4, Ensembl Plants 39)

Genes assigned to this bin (3):
- AMSH3 (associated molecule with the SH3 domain of STAM 3)
- AMSH2 (associated molecule with the SH3 domain of STAM 2)
- AMSH1 (associated molecule with the SH3 domain of STAM 1)

MapMan bin: Vesicle trafficking > endomembrane trafficking > protein recycling > deubiquitination > AMSH3 deubiquitinase
Identifier: 22.6.5.2.1
Parent bin: Vesicle trafficking > endomembrane trafficking > protein recycling > deubiquitination
